Pathway: Propanoate metabolism - Qiania dongpingensis
KEGG pathway qdo00640
Organism: Qiania dongpingensis (Prokaryotes > Bacteria > Clostridia > Qiania)
The steps and any description are KEGG's general ones. This genome's genes are matched to them by orthology.
Class: Metabolism > Carbohydrate metabolism

Reactions
Oxaloacetate + Propanoyl-CoA <=> 2-Methylcitrate. 2-Methylcitrate + CoA <=> Propanoyl-CoA + Oxaloacetate + H2O (R00931, EC 2.3.3.5). Catalysed by 2-methylcitrate synthase: H9Q78_13525.
Propanoyl phosphate <=> Propanoyl-CoA. Propanoyl-CoA + Orthophosphate <=> Propanoyl phosphate + CoA (R00921, EC 2.3.1.8). Catalysed by phosphate acetyltransferase: pta (H9Q78_01670).
Propanoate <=> Propanoyl phosphate. ATP + Propanoate <=> ADP + Propanoyl phosphate (R01353, EC 2.7.2.1). Catalysed by acetate kinase: H9Q78_13585.
Acetyl-CoA => Malonyl-CoA. ATP + Acetyl-CoA + HCO3- <=> ADP + Orthophosphate + Malonyl-CoA (R00742, EC 6.4.1.2). Catalysed by acetyl-CoA carboxylase, biotin carboxylase subunit: accC (H9Q78_08565); acetyl-CoA carboxylase biotin carboxyl carrier protein: accB (H9Q78_08555).
Succinate <=> Succinyl-CoA. ATP + Succinate + CoA <=> ADP + Orthophosphate + Succinyl-CoA (R00405, EC 6.2.1.5). Catalysed by succinyl-CoA synthetase alpha subunit: sucD (H9Q78_02280); succinyl-CoA synthetase beta subunit: H9Q78_02285.
2-Hydroxybutanoic acid <=> 2-Oxobutanoate. 2-Hydroxybutanoic acid + NAD+ <=> 2-Oxobutanoate + NADH + H+ (R01000, EC 1.1.1.27). Catalysed by L-lactate dehydrogenase: H9Q78_11255.
Glycerone phosphate => Methylglyoxal. Glycerone phosphate <=> Methylglyoxal + Orthophosphate (R01016, EC 4.2.3.3). Catalysed by methylglyoxal synthase: mgsA (H9Q78_01200).
(S)-Lactaldehyde <=> Methylglyoxal. (S)-Lactaldehyde + NADP+ <=> Methylglyoxal + NADPH + H+ (R02260, EC 1.1.1.283). Catalysed by methylglyoxal/glyoxal reductase: H9Q78_12500.
